Organism: Homo sapiens

Predicted complexes listed under this subunit:
1. GOT2, [this subunit] [hu.MAP]
2. [this subunit], NME5 [hu.MAP3]
3. [this subunit], ZNF658 [hu.MAP3]
4. FABP7, GOT2, [this subunit] [hu.MAP]
5. [this subunit], NME5, DYDC2 [hu.MAP3]
6. GOT2, [this subunit], GLRX, RIDA [hu.MAP]
7. FABP7, GOT2, [this subunit], GLRX [hu.MAP]

Subunit: FABP3